MapMan bin: secondary metabolism > phenylpropanoids > unspecified
Species: Eucalyptus grandis
Database: MapMan bin assignment (MapMan 3, Phytozome 201)
Identifier: 16.2.99.1014
Parent bin: secondary metabolism > phenylpropanoids > unspecified

Genes assigned to this bin (1):
- 3-methoxycinnamate
